1-deoxy-D-xylulose 5-phosphate biosynthesis in Planotetraspora thailandica

Class: Metabolic intermediate biosynthesis. Proteins placed by automatic annotation (unreviewed entries).

Sub-pathway: 1-deoxy-D-xylulose 5-phosphate from D-glyceraldehyde 3-phosphate and pyruvate
Step 1 of 1: 1-deoxy-D-xylulose-5-phosphate synthase (EC 2.2.1.7). Genes: dxs1 (Pth03_29200, A0A8J3XWA1)
  D-glyceraldehyde 3-phosphate + pyruvate + H(+) = 1-deoxy-D-xylulose 5-phosphate + CO2 [RHEA:12605]
